EMBL GEMs Mycobacterium saskatchewanense DSM 44616: Murein Biosynthesis
Organism: Mycobacterium saskatchewanense DSM 44616
3 reactions and 3 genes.
The model file names no subsystems; reactions are grouped by the subsystem or pathway that their identifiers have in BiGG, VMH, KEGG or MetaCyc, so a group may be only a fragment of its pathway.

reaction | equation | compartment | EC | gene rule | PMID
MDDCP4pp: Murein D,D-carboxypeptidase (murein5p4p) (periplasm) | H2O + Two linked disacharide pentapeptide and tetrapeptide murein units (uncrosslinked, middle of chain) -> D-Alanine + Two linked disacharide tetrapeptide murein units (uncrosslinked, middle of chain) | periplasm | 3.4.16.4 | WP_085255259.1 | -
MPTG: Murein polymerizing transglycosylase | 2 Undecaprenyl-diphospho-N-acetylmuramoyl-(N-acetylglucosamine)-L-ala-D-glu-meso-2,6-diaminopimeloyl-D-ala-D-ala [cytosol] -> 2 H+ [cytosol] + 2 Undecaprenyl diphosphate [cytosol] + Two linked disacharide pentapeptide murein units (uncrosslinked, middle of chain) [periplasm] | several | - | pbpA [WP_085254182_1] or WP_085257465.1 | -
MCTP1App: Murein crosslinking transpeptidase 1A:(A2pm->D-ala) (periplasm) | Two linked disacharide pentapeptide murein units (uncrosslinked, middle of chain) -> D-Alanine + Two disacharide linked murein units, pentapeptide crosslinked tetrapeptide (A2pm->D-ala) (middle of chain) | periplasm | - | pbpA [WP_085254182_1] | -